Organism: Vibrio sinaloensis DSM 21326. Proteins placed by automatic annotation (unreviewed entries).

Sub-pathway: phosphatidylglycerol from CDP-diacylglycerol
Step 2 of 2: phosphatidylglycerophosphatase (EC 3.1.3.27). Genes: VISI1226_08017 (E8M7N9)
  a 1,2-diacyl-sn-glycero-3-phospho-(1'-sn-glycero-3'-phosphate) + H2O = a 1,2-diacyl-sn-glycero-3-phospho-(1'-sn-glycerol) + phosphate [RHEA:33751]

Pathway: phosphatidylglycerol biosynthesis (phospholipid metabolism) in Vibrio sinaloensis DSM 21326.
